UDP-β-L-arabinose biosynthesis I (from UDP-α-D-xylose)

Organism: Zea mays NC350
Source: MaizeGDB_E2P2_NC350 E2P2 pathway table (computationally predicted pathway/genome database)

Identifier: PWY-63
Synonyms: UDP-L-arabinose biosynthesis (de novo synthesis); UDP-L-arabinose biosynthesis I (from UDP-xylose)
Pathway class: UDP-sugar Biosynthesis
Linked pathways: UDP-α-D-xylose -> UDP-α-D-xylose biosynthesis
Evidence in the reference record: computational

Summary (from the reference record of this pathway):
General Information: L-Arabinose, the 4-epimer of D-xylose, is a monosaccharide found primarily in plants. It is mainly present in cell wall polymers such as pectic (rhamnogalacturonan I, rhamnogalacturonan II) and hemicellulosic (xylan, xyloglucan) components, as well as in the glycosyl-moieties of proteins such as arabinogalactan proteins and extensions [PMID 10517829, 10640355]. Although little is known of the incorporation of arabinose into these polymers or the contribution of the arabinosyl-substituents to the functions of the wall polymers, it has been demonstrated that arabinose-containing polymers are derived from UDP-L-arabinose, the activated sugar used by arabinosyltransferases. The formation of UDP-L-arabinose occurs via two routes: a) the de novo synthesis route (this pathway) involves the epimerisation of UDP-D-xylose by a UDP-D-xylose 4-epimerase, and b) a salvage pathway leading to the formation of UDP-L-arabinose from free arabinose (UDP-β-L-arabinose biosynthesis II (from β-L-arabinose)). Key Notes on the Enzymes: Few UDP-D-xylose 4-epimerases have been described in the literature although this enzymatic activity has been described for several plants [PMID 192218, 192219, 13821949, 5483919]. One has been purified from wheat germ extract. When the enzymatic activity of this enzyme was tested, the reversible conversion of UDP-L-arabinose (UDP-L-Ara) to UDP-D-xylose (UDP-D-Xyl) was achieved with an equilibrium constant of 1.25 [PMID 5483919]. More recently, the Arabidopsis thaliana MUR4 mutant was described which was shown to be affected in its ability to epimerize UDP-D-Xyl to UDP-L-Ara [PMID 10517829, 12566589]. Although the MUR4 protein was expressed in transgenic yeast cells and shown to possess UDP-D-xylose 4-epimerase activity, the corresponding enzyme has not yet been fully purified. Important Note: In cell wall the majority of arabinose is in a furanose, not pyranose, configuration.

Reactions in order:
1. UDP-α-D-xylose <=> UDP-β-L-arabinopyranose (EC 5.1.3.5; UDP-ARABINOSE-4-EPIMERASE-RXN)
   enzyme: UDP-arabinose 4-epimerase, encoded by Zm00036ab014680, Zm00036ab072570, Zm00036ab286190, Zm00036ab407270, Zm00036ab443410

Genes (5): Zm00036ab014680, Zm00036ab072570, Zm00036ab286190, Zm00036ab407270, Zm00036ab443410
